Malonyl-CoA biosynthesis in [Actinomadura] parvosata subsp. kistnae

Class: Lipid metabolism. Proteins placed by automatic annotation (unreviewed entries).

Sub-pathway: malonyl-CoA from acetyl-CoA
Step 1 of 1: acetyl-CoA carboxytransferase (EC 2.1.3.15). Genes: accA (BKM31_45855, A0A1V0AC74), accA (BKM31_22850, A0A1V0AK54)
  N(6)-carboxybiotinyl-L-lysyl-[protein] + acetyl-CoA = N(6)-biotinyl-L-lysyl-[protein] + malonyl-CoA [RHEA:54728]
